Fructose and mannose metabolism - Carnobacterium sp. 17-4
KEGG pathway crn00051
Organism: Carnobacterium sp. 17-4 (Prokaryotes > Bacteria > Bacilli > Carnobacterium)
Genes are placed on KEGG's reference pathway by orthology. The organism may not use every step.
Class: Metabolism > Carbohydrate metabolism

## Reactions
- D-Fructose 6-phosphate <=> D-Mannose 6-phosphate. D-Mannose 6-phosphate <=> D-Fructose 6-phosphate (R00772, EC 5.3.1.8). Catalysed by mannose-6-phosphate isomerase: pmi (CAR_c17110).
- D-Fructose => D-Fructose 6-phosphate. ATP + D-Fructose <=> ADP + D-Fructose 6-phosphate (R00760, EC 2.7.1.4). Catalysed by fructokinase: sacK (CAR_c19620).
- D-Fructose 6-phosphate => D-Fructose 1,6-bisphosphate. ATP + D-Fructose 6-phosphate <=> ADP + D-Fructose 1,6-bisphosphate (R00756, EC 2.7.1.11). Catalysed by 6-phosphofructokinase 1: pfkA (CAR_c10100).
- D-Fructose 1,6-bisphosphate => D-Fructose 6-phosphate. D-Fructose 1,6-bisphosphate + H2O <=> D-Fructose 6-phosphate + Orthophosphate (R00762, EC 3.1.3.11). Catalysed by fructose-1,6-bisphosphatase III: fbp (CAR_c04150).
- D-Fructose 1,6-bisphosphate <=> D-Glyceraldehyde 3-phosphate. D-Fructose 1,6-bisphosphate <=> Glycerone phosphate + D-Glyceraldehyde 3-phosphate (R01068, EC 4.1.2.13). Catalysed by fructose-bisphosphate aldolase, class I: fda (CAR_c20700); fructose-bisphosphate aldolase, class II: fba (CAR_50p060).
- D-Glyceraldehyde 3-phosphate <=> Glycerone phosphate (R01015, EC 5.3.1.1). Catalysed by triosephosphate isomerase (TIM): tpiA (CAR_c04020).
- D-Fructose 1-phosphate <=> Glycerone phosphate + D-Glyceraldehyde (R02568, EC 4.1.2.13). Catalysed by fructose-bisphosphate aldolase, class I: fda; fructose-bisphosphate aldolase, class II: fba.
- D-Fructose 1-phosphate => D-Fructose 1,6-bisphosphate. ATP + D-Fructose 1-phosphate <=> ADP + D-Fructose 1,6-bisphosphate (R13203, EC 2.7.1.56). Catalysed by 1-phosphofructokinase: fruK (CAR_c12670), lacC1 (CAR_c20610).
- D-Fructose => D-Fructose 1-phosphate. Protein N(pi)-phospho-L-histidine + D-Fructose <=> Protein histidine + D-Fructose 1-phosphate (R03232, EC 2.7.1.202). Catalysed by fructose PTS system EIIA component: CAR_c23160, CAR_c23180, manP (CAR_c23410); fructose PTS system EIIB component: frwB1 (CAR_c23150), frwB2 (CAR_c23170), frwB3 (CAR_c23400); fructose PTS system EIIBC or EIIC component: fruA (CAR_50p070), fruA1 (CAR_c12680), fruA2 (CAR_c23140), frwC (CAR_c23390).
- D-Mannose => D-Mannose 6-phosphate. Protein N(pi)-phospho-L-histidine + D-Mannose <=> Protein histidine + D-Mannose 6-phosphate (R02630, EC 2.7.1.191). Catalysed by mannose PTS system EIIA component: CAR_c21710; mannose PTS system EIIAB component: manX (CAR_c04060), levE1 (CAR_c05060); mannose PTS system EIIC component: levF1 (CAR_c05070), levF2 (CAR_c21730); mannose PTS system EIID component: levG1 (CAR_c05080), levG2 (CAR_c21720).
- L-Rhamnose <=> L-Rhamnulose (R02437, EC 5.3.1.14). Catalysed by L-rhamnose isomerase: rhaA (CAR_c23620).
- L-Rhamnulose => L-Rhamnulose 1-phosphate. ATP + L-Rhamnulose <=> ADP + L-Rhamnulose 1-phosphate (R03014, EC 2.7.1.5). Catalysed by rhamnulokinase: rhaB (CAR_c23630).
- L-Rhamnulose 1-phosphate => (S)-Lactaldehyde + Glycerone phosphate. L-Rhamnulose 1-phosphate <=> Glycerone phosphate + (S)-Lactaldehyde (R02263, EC 4.1.2.19). Catalysed by rhamnulose-1-phosphate aldolase: rhaD (CAR_c23610).
- alpha-D-Glucose <=> D-Fructose (R00878, EC 5.3.1.5). Catalysed by xylose isomerase: CAR_c14910, xylA1 (CAR_c21410), xylA2 (CAR_c21450).
- D-Sorbitol => Sorbitol 6-phosphate. Protein N(pi)-phospho-L-histidine + D-Sorbitol <=> Protein histidine + Sorbitol 6-phosphate (R05820, EC 2.7.1.198). Catalysed by glucitol/sorbitol PTS system EIIA component: CAR_c17190; glucitol/sorbitol PTS system EIIB component: srlE (CAR_c14420); glucitol/sorbitol PTS system EIIC component: srlA (CAR_c14430).
- Sorbitol 6-phosphate <=> D-Fructose 6-phosphate. Sorbitol 6-phosphate + NAD+ <=> D-Fructose 6-phosphate + NADH + H+ (R07133, EC 1.1.1.140). Catalysed by sorbitol-6-phosphate 2-dehydrogenase: sorD (CAR_c14460).
- D-Allose 6-phosphate <=> D-Allulose 6-phosphate (R09030, EC 5.3.1.6). Catalysed by ribose 5-phosphate isomerase B: ywlF (CAR_c14920).
- D-Allulose 6-phosphate <=> D-Fructose 6-phosphate (R09031, EC 5.1.3.-). Catalysed by D-allulose-6-phosphate 3-epimerase: alsE (CAR_c23130).
- D-Mannitol 1-phosphate <=> D-Fructose 6-phosphate. D-Mannitol 1-phosphate + NAD+ <=> D-Fructose 6-phosphate + NADH + H+ (R00758, EC 1.1.1.17). Catalysed by mannitol-1-phosphate 5-dehydrogenase: mtlD (CAR_c14190).
- Mannitol => D-Mannitol 1-phosphate. Protein N(pi)-phospho-L-histidine + Mannitol <=> Protein histidine + D-Mannitol 1-phosphate (R02704, EC 2.7.1.197). Catalysed by mannitol PTS system EIIA component: mtlF1 (CAR_c14200), mtlF2 (CAR_c20720); mannitol PTS system EIICBA or EIICB component: mtlA1 (CAR_c14220), mtlA2 (CAR_c20740).
